# Selenocompound metabolism - Syntrophotalea acetylenivorans
KEGG pathway pef00450
Organism: Syntrophotalea acetylenivorans (Prokaryotes > Bacteria > Thermodesulfobacteriota > Syntrophotalea)
Derived from the reference map by orthology, which does not show that the pathway is active here.
Class: Metabolism > Metabolism of other amino acids

Reactions
L-Selenocysteine => L-Alanine + Hydrogen selenide. L-Selenocysteine + Reduced acceptor <=> Hydrogen selenide + L-Alanine + Acceptor (R03599, EC 4.4.1.16). Catalysed by cysteine desulfurase / selenocysteine lyase: A7E78_12515.
Hydrogen selenide => Selenophosphoric acid. ATP + Hydrogen selenide + H2O <=> AMP + Selenophosphoric acid + Orthophosphate (R03595, EC 2.7.9.3). Catalysed by selenide, water dikinase: A7E78_05755.
L-Seryl-tRNA(Sec) + Selenophosphoric acid => L-Selenocysteinyl-tRNA(Sec). L-Seryl-tRNA(Sec) + Selenophosphoric acid <=> L-Selenocysteinyl-tRNA(Sec) + Orthophosphate (R08219, EC 2.9.1.1). Catalysed by L-seryl-tRNA(Ser) seleniumtransferase: A7E78_06720.
Selenate => Adenylyl selenate. ATP + Selenate <=> Diphosphate + Adenylyl selenate (R04929, EC 2.7.7.4). Catalysed by sulfate adenylyltransferase subunit 2: A7E78_12205.
L-Selenocysteine => L-Selenocystathionine. O-Phosphorylhomoserine + L-Selenocysteine <=> L-Selenocystathionine + Orthophosphate (R04944, EC 2.5.1.48). Catalysed by cystathionine gamma-synthase: A7E78_04495.
L-Selenocystathionine => Selenohomocysteine. L-Selenocystathionine + H2O <=> Selenohomocysteine + Ammonia + Pyruvate (R04941, EC 4.4.1.13). Catalysed by cysteine-S-conjugate beta-lyase: A7E78_04490; cysteine-S-conjugate beta-lyase: A7E78_12245.
Selenohomocysteine => L-Selenomethionine. Selenohomocysteine + 5-Methyltetrahydropteroyltri-L-glutamate <=> L-Selenomethionine + Tetrahydropteroyltri-L-glutamate (R09365, EC 2.1.1.13). Catalysed by 5-methyltetrahydrofolate--homocysteine methyltransferase: A7E78_00045, A7E78_11135; methionine synthase / methylenetetrahydrofolate reductase (NADH): A7E78_10905.
L-Selenomethionine => Selenomethionyl-tRNA(Met). ATP + L-Selenomethionine + tRNA(Met) <=> AMP + Diphosphate + Selenomethionyl-tRNA(Met) (R04773, EC 6.1.1.10). Catalysed by methionyl-tRNA synthetase: A7E78_02345.
L-Selenocysteine => L-Selenocystathionine. O-Succinyl-L-homoserine + L-Selenocysteine <=> L-Selenocystathionine + Succinate (R04946, EC 2.5.1.48). Catalysed by cystathionine gamma-synthase: A7E78_04495.
Selenite => Hydrogen selenide. Hydrogen selenide + 3 NADP+ + 3 H2O <=> Selenite + 3 NADPH + 5 H+ (R03596, EC 1.8.1.9). Catalysed by thioredoxin reductase (NADPH): A7E78_10450, A7E78_12325.
Methylselenic acid => Methaneselenol. 2 NADPH + 2 H+ + Methylselenic acid <=> 2 NADP+ + 2 H2O + Methaneselenol (R09372, EC 1.8.1.9). Catalysed by thioredoxin reductase (NADPH): A7E78_10450, A7E78_12325.
